Exchange and demand reactions in Acidianus hospitalis W1
Subsystem of KBase model GCF_000213215.1, a genome-scale metabolic model of Acidianus hospitalis W1. It holds 52 reactions.

Boundary reactions, extracellular space, leaves the system: Arsenate; Gly-Gln; CO2; Gly-Tyr; Gly-Phe; Amylotriose; ala-L-asp-L; Gly-Cys; Gly-Leu; ala-L-glu-L; D-Mannose; Hg2+; gly-glu-L; met-L-ala-L; Maltose; Ala-His; Gly-Met; Cys-Gly; Spermidine; Maltohexaose; ala-L-Thr-L; Ala-Gln; Cd2+; Arsenite; gly-pro-L; L-alanylglycine; Ala-Leu; gly-asn-L; gly-asp-L; PPi; Putrescine; Pb; L-Proline.
Boundary reactions, extracellular space, both ways: Co2+; Mg; Mn2+; Cl-; Zn2+; fe3; D-Glucose; NH3; Phosphate; Ca2+; K+; O2; H+; H2O; Cu2+; Sulfate.
Boundary reactions, cytosol, leaves the system: glycogen(n-1); S-Adenosyl-4-methylthio-2-oxobutanoate; Biomass.